Beta-alanine biosynthesis I

Organism: Marchantia polymorpha
Source: Plant Reactome R-MPO-1119567; GO: beta-alanine biosynthetic process (GO:0019483)

Inferred computationally, by protein orthology, from the curated rice pathway; names of forms and residue numbers follow that pathway's proteins.

Part of: Amino acid biosynthesis

Steps, following the curated links (steps without a link are placed after those that make their inputs):

1. Conversion of spermidine to spermine
Reaction: SPM + H2O2 + 3-aminopropionaldehyde → O2 + SPN + H2O
Takes place in: cytosol
Enzyme or catalyst: Mp1g00700 [plasma membrane], spermine oxidase activity (EC 1.5.3.16)
Where:
  SPM = spermidine(3+)
  3-aminopropionaldehyde = 3-aminopropanal
  SPN = spermine(4+)

2. Conversion of spermine to spermidine
Reaction: SPN + O2 + H2O → SPM + H2O2 + 3-aminopropionaldehyde
Takes place in: cytosol
Enzyme or catalyst: Homologues of PAO6 [plasma membrane], spermine oxidase activity (EC 1.5.3.16)
Where:
  Homologues of PAO6 = any of Mp3g07160, Mp7g01430, Mp2g18520

3. Conversion of spermidine to 1,3-diaminopropane
Reaction: H2O + hydrogen acceptor + SPM → hydrogen donor + 4-aminobutanal + 1,3-diaminopropane
Takes place in: cytosol
Enzyme or catalyst: Homologues of PAO6 [plasma membrane], obsolete spermidine oxidase (propane-1,3-diamine-forming) activity (EC 1.5.3.14)
Where:
  1,3-diaminopropane = trimethylenediamine
Followed by: step 4

4. Conversion of 1,3-diaminopropane to 3-aminopropionaldehyde
Reaction: 1,3-diaminopropane + H2O + O2 → 3-aminopropionaldehyde + NH3 + H2O2
Takes place in: cytosol
Enzyme or catalyst: Mp1g26990, primary methylamine oxidase activity (EC 1.4.3.21)
Followed by: step 5

5. Conversion of 3-aminopropionaldehyde to beta-alanine
Reaction: 3-aminopropionaldehyde + NAD(P)+ + H2O → b-Ala + NAD(P)H
Takes place in: cytosol
Enzyme or catalyst: Mp1g22610, aldehyde dehydrogenase (NAD+) activity (EC 1.2.1.3)
Where:
  NAD(P)+ = any of NAD+, NADP+
  b-Ala = beta-alanine zwitterion
  NAD(P)H = any of NADH, NADPH
Leads on, in another pathway, to: Beta-alanine methylation (in Beta-alanine betaine biosynthesis); Beta-alanine betaine biosynthesis

Genes (6): Mp1g00700, Mp1g22610, Mp1g26990, Mp2g18520, Mp3g07160, Mp7g01430